Organism: Lacibacter cauensis. Proteins placed by automatic annotation (unreviewed entries).

Sub-pathway: pyridoxal 5'-phosphate from pyridoxine 5'-phosphate
Step 1 of 1: pyridoxal 5'-phosphate synthase (EC 1.4.3.5). Genes: pdxH (IQ13_2383, A0A562SJD7)
  pyridoxine 5'-phosphate + O2 = pyridoxal 5'-phosphate + H2O2 [RHEA:15149]
  pyridoxamine 5'-phosphate + O2 + H2O = pyridoxal 5'-phosphate + H2O2 + NH4(+) [RHEA:15817]

Pathway: pyridoxal 5'-phosphate salvage (cofactor metabolism) in Lacibacter cauensis.
